DTTP biosynthesis in Lonchura striata

Class: Pyrimidine metabolism. Proteins placed by automatic annotation (unreviewed entries).

Member: thymidylate synthase (EC 2.1.1.45). Genes: TYMS (RLOC_00002418, A0A218V1D6)
  dUMP + (6R)-5,10-methylene-5,6,7,8-tetrahydrofolate = 7,8-dihydrofolate + dTMP [RHEA:12104]
